Polycomb repressive complex - Australozyma saopauloensis
KEGG pathway asau03083
Organism: Australozyma saopauloensis (Eukaryotes > Fungi > Ascomycetes > Pichiomycetes)
Genes are placed on KEGG's reference pathway by orthology. The organism may not use every step.
Class: Genetic Information Processing > Chromosome

Genes
* SKP1 (88173227): S-phase kinase-associated protein 1 [K03094]
* CKB2 (88174764): casein kinase II subunit beta [K03115]
* CKB1 (88176111): casein kinase II subunit beta [K03115]
* RPD31 (88175173): histone deacetylase 1/2 [K06067; EC 3.5.1.98]
* UBC4 (88172094): ubiquitin-conjugating enzyme E2 D [K06689; EC 2.3.2.23]
* PUMCH_001788 (88172853): F-box and leucine-rich repeat protein 10/11 [K10276; EC 1.14.11.27]
* HAT2 (88171871): histone-binding protein RBBP4 [K10752]
* PUMCH_000965 (88172033): histone-binding protein RBBP4 [K10752]
* UME1 (88172953): histone-binding protein RBBP4 [K10752]
* PUMCH_001668 (88172733): DDB1- and CUL4-associated factor 7 [K11805]
* PUMCH_001435 (88172500): ubiquitin carboxyl-terminal hydrolase 7 [K11838; EC 3.4.19.12]
* PUMCH_003774 (88174837): pre-rRNA-processing protein IPI1 [K14827]
* SWD3 (88176076): COMPASS component SWD3 [K14963]
